Organism: Teichococcus coralli. Proteins placed by automatic annotation (unreviewed entries).

Sub-pathway: thiamine phosphate from 4-amino-2-methyl-5-diphosphomethylpyrimidine and 4-methyl-5-(2-phosphoethyl)-thiazole
Step 1 of 1: thiamine phosphate synthase (EC 2.5.1.3). Genes: thiE (E0493_02155, A0A845B7V3)
  4-methyl-5-(2-phosphooxyethyl)-thiazole + 4-amino-2-methyl-5-(diphosphooxymethyl)pyrimidine + H(+) = thiamine phosphate + diphosphate [RHEA:22328]
  2-(2-carboxy-4-methylthiazol-5-yl)ethyl phosphate + 4-amino-2-methyl-5-(diphosphooxymethyl)pyrimidine + 2 H(+) = thiamine phosphate + CO2 + diphosphate [RHEA:47848]
  2-[(2R,5Z)-2-carboxy-4-methylthiazol-5(2H)-ylidene]ethyl phosphate + 4-amino-2-methyl-5-(diphosphooxymethyl)pyrimidine + 2 H(+) = thiamine phosphate + CO2 + diphosphate [RHEA:47844]

Sub-pathway: thiamine diphosphate from thiamine phosphate
Step 1 of 1: thiamine-phosphate kinase (EC 2.7.4.16). Genes: thiL (E0493_07910, A0A845BAZ1)
  thiamine phosphate + ATP = thiamine diphosphate + ADP [RHEA:15913]

Not placed at a step:
Member: thiazole synthase (EC 2.8.1.10). Genes: thiG (E0493_14410, A0A845BBK2)
  [ThiS sulfur-carrier protein]-C-terminal-Gly-aminoethanethioate + 2-iminoacetate + 1-deoxy-D-xylulose 5-phosphate = [ThiS sulfur-carrier protein]-C-terminal Gly-Gly + 2-[(2R,5Z)-2-carboxy-4-methylthiazol-5(2H)-ylidene]ethyl phosphate + 2 H2O + H(+) [RHEA:26297]
Member: aminopyrimidine aminohydrolase (EC 3.5.99.2). Genes: tenA (E0493_11460, A0A845B9V5)
  4-amino-5-aminomethyl-2-methylpyrimidine + H2O = 4-amino-5-hydroxymethyl-2-methylpyrimidine + NH4(+) [RHEA:31799]
  thiamine + H2O = 5-(2-hydroxyethyl)-4-methylthiazole + 4-amino-5-hydroxymethyl-2-methylpyrimidine + H(+) [RHEA:17509]
Other members. Genes: thiD (E0493_21145, A0A845BFI7)

Pathway: thiamine diphosphate biosynthesis (cofactor biosynthesis) in Teichococcus coralli.
